A KEGG organism pathway
Organism: Embleya australiensis MST-111070
Derived from the reference map by orthology, which does not show that the pathway is active here.
Only part of this genome's gene assignments is listed here.

[Reactions]
Primary alcohol <=> Aldehyde. Primary alcohol + NAD+ <=> Aldehyde + NADH + H+ (R00623, EC 1.1.1.1). Catalysed by acetaldehyde dehydrogenase / alcohol dehydrogenase: adhE (ACMXN5_48395).

This pathway is Fatty acid degradation - Embleya australiensis MST-111070.
KEGG pathway eaus00071
Class: Metabolism > Lipid metabolism
